Organism: Mycetocola zhadangensis. Proteins placed by automatic annotation (unreviewed entries).

Sub-pathway: (R)-pantoate from 3-methyl-2-oxobutanoate
Step 1 of 2: 3-methyl-2-oxobutanoate hydroxymethyltransferase (EC 2.1.2.11). Genes: panB (D9V28_04185, A0A3L7J6Q5)
  (6R)-5,10-methylene-5,6,7,8-tetrahydrofolate + 3-methyl-2-oxobutanoate + H2O = 2-dehydropantoate + (6S)-5,6,7,8-tetrahydrofolate [RHEA:11824]
Step 2 of 2: 2-dehydropantoate 2-reductase (EC 1.1.1.169). Genes: D9V28_13485 (A0A3L7ITC2)
  (R)-pantoate + NADP(+) = 2-dehydropantoate + NADPH + H(+) [RHEA:16233]

Sub-pathway: beta-alanine from L-aspartate
Step 1 of 1: aspartate 1-decarboxylase (EC 4.1.1.11). Genes: panD (D9V28_00785, A0A3L7JAC6)
  L-aspartate + H(+) = beta-alanine + CO2 [RHEA:19497]

Sub-pathway: (R)-pantothenate from (R)-pantoate and beta-alanine
Step 1 of 1: pantoate--beta-alanine ligase (AMP-forming) (EC 6.3.2.1). Genes: panC (D9V28_10620, A0A3L7J7X5)
  (R)-pantoate + beta-alanine + ATP = (R)-pantothenate + AMP + diphosphate + H(+) [RHEA:10912]

Pathway: (R)-pantothenate biosynthesis (cofactor biosynthesis) in Mycetocola zhadangensis.
